Nucleotide Salvage Pathway in Thalassospira alkalitolerans JCM 18968
Subsystem of EMBL GEMs Thalassospira alkalitolerans JCM 18968, a genome-scale metabolic model of Thalassospira alkalitolerans JCM 18968. It holds 92 reactions and 68 genes.
The model file names no subsystems; reactions are grouped by the subsystem or pathway that their identifiers have in BiGG, VMH, KEGG or MetaCyc, so a group may be only a fragment of its pathway.

1. 2',3'-cyclic-nucleotide phosphodiesterase (UMP) (periplasm), EC 3.1.4.16
   2',3'-Cyclic UMP + H2O -> 3'-UMP + H+  (periplasm)
   Genes: WP_085620168.1

2. 3'-nucleotidase (UMP) (periplasm), EC 3.1.3.6
   3'-UMP + H2O -> Phosphate + Uridine  (periplasm)
   Genes: WP_085620168.1

3. 2',3'-cyclic-nucleotide phosphodiesterase (CMP) (periplasm), EC 3.1.4.16
   2',3'-Cyclic CMP + H2O -> 3'-cmp + H+  (periplasm)
   Genes: WP_085620168.1

4. 3'-nucleotidase (CMP) (periplasm), EC 3.1.3.6
   3'-cmp + H2O -> Cytidine + Phosphate  (periplasm)
   Genes: WP_085620168.1

5. 2',3'-cyclic-nucleotide phosphodiesterase (AMP) (periplasm), EC 3.1.4.16
   2',3'-Cyclic AMP + H2O -> 3'-AMP + H+  (periplasm)
   Genes: WP_085620168.1

6. 3'-nucleotidase (AMP) (periplasm), EC 3.1.3.6
   3'-AMP + H2O -> Adenosine + Phosphate  (periplasm)
   Genes: WP_085620168.1

7. 2',3'-cyclic-nucleotide phosphodiesterase (GMP) (periplasm), EC 3.1.4.16
   2',3'-Cyclic GMP + H2O -> 3'-GMP + H+  (periplasm)
   Genes: WP_085620168.1

8. 3'-nucleotidase (GMP) (periplasm), EC 3.1.3.6
   3'-GMP + H2O -> Guanosine + Phosphate  (periplasm)
   Genes: WP_085620168.1

9. Adenylate kinase, EC 2.7.4.3
   AMP + ATP <-> 2 ADP  (cytosol)
   Genes: WP_085618772.1

10. Adentylate kinase (GTP), EC 2.7.4.4
   AMP + GTP <-> ADP + GDP  (cytosol)
   Genes: WP_085618772.1

11. Adenylate cyclase, EC 4.6.1.1
   ATP -> CAMP + Diphosphate  (cytosol)
   Genes: WP_085615376.1 or WP_085618122.1 or WP_085620450.1

12. 3',5'-cyclic-nucleotide phosphodiesterase, EC 3.1.4.53
   CAMP + H2O -> AMP + H+  (cytosol)
   Genes: WP_085618698.1 or WP_085619870.1

13. AMP nucleosidase, EC 3.2.2.4
   AMP + H2O -> Adenine + Alpha-D-Ribose 5-phosphate  (cytosol)
   Genes: WP_085620817.1

14. Adenine deaminase, EC 3.5.4.2
   Adenine + H+ + H2O -> Hypoxanthine + Ammonium  (cytosol)
   Genes: WP_085615185.1 or WP_085619992.1 or WP_085620267.1

15. Hypoxanthine dehydrogenase, EC 1.17.1.4
   H2O + Hypoxanthine + NAD+ -> H+ + NADH + Xanthine  (cytosol)
   Genes: WP_085619982.1 or WP_085619983.1 or (WP_085616746.1 and WP_085616748.1)

16. Purine-nucleoside phosphorylase (Xanthosine), EC 2.4.2.1
   Phosphate + Xanthosine <-> Alpha-D-Ribose 1-phosphate + Xanthine  (cytosol)
   Genes: WP_085621112.1

17. Purine-nucleoside phosphorylase (Adenosine), EC 2.4.2.1
   Adenosine + Phosphate <-> Adenine + Alpha-D-Ribose 1-phosphate  (cytosol)
   Genes: WP_085621112.1

18. Adenine phosphoribosyltransferase, EC 2.4.2.8
   Adenine + 5-Phospho-alpha-D-ribose 1-diphosphate -> AMP + Diphosphate  (cytosol)
   Genes: WP_085618017.1

19. Purine-nucleoside phosphorylase (Deoxyadenosine), EC 2.4.2.1
   Deoxyadenosine + Phosphate <-> 2-Deoxy-D-ribose 1-phosphate + Adenine  (cytosol)
   Genes: WP_085621112.1

20. Deoxyuridine phosphorylase, EC 2.4.2.4
   Deoxyuridine + Phosphate <-> 2-Deoxy-D-ribose 1-phosphate + Uracil  (cytosol)
   Genes: WP_085621112.1 or WP_085621113.1

21. Purine-nucleoside phosphorylase (Deoxyguanosine), EC 2.4.2.4
   Deoxyguanosine + Phosphate <-> 2-Deoxy-D-ribose 1-phosphate + Guanine  (cytosol)
   Genes: WP_085621112.1

22. Purine-nucleoside phosphorylase (Deoxyinosine), EC 2.4.2.4
   Deoxyinosine + Phosphate <-> 2-Deoxy-D-ribose 1-phosphate + Hypoxanthine  (cytosol)
   Genes: WP_085621112.1

23. Thymidine phosphorylase, EC 2.4.2.4
   Phosphate + Thymidine <-> 2-Deoxy-D-ribose 1-phosphate + Thymine  (cytosol)
   Genes: WP_085621113.1

24. Hypoxanthine phosphoribosyltransferase (Hypoxanthine), EC 2.4.2.8
   Hypoxanthine + 5-Phospho-alpha-D-ribose 1-diphosphate -> IMP + Diphosphate  (cytosol)
   Genes: WP_085615765.1 or WP_085617696.1

25. Purine-nucleoside phosphorylase (Inosine), EC 2.4.2.15
   Inosine + Phosphate <-> Hypoxanthine + Alpha-D-Ribose 1-phosphate  (cytosol)
   Genes: WP_085621112.1

26. Purine-nucleoside phosphorylase (Guanosine), EC 2.4.2.15
   Guanosine + Phosphate <-> Guanine + Alpha-D-Ribose 1-phosphate  (cytosol)
   Genes: WP_085621112.1

27. Guanine deaminase, EC 3.5.4.3
   Guanine + H+ + H2O -> Ammonium + Xanthine  (cytosol)
   Genes: WP_085616752.1

28. Xanthine dehydrogenase, EC 1.17.1.4
   H2O + NAD+ + Xanthine -> H+ + NADH + Urate  (cytosol)
   Genes: WP_085619982.1 or WP_085619983.1 or (WP_085616746.1 and WP_085616748.1)

29. Xanthine phosphoribosyltransferase, EC 2.4.2.8
   5-Phospho-alpha-D-ribose 1-diphosphate + Xanthine -> Diphosphate + Xanthosine 5'-phosphate  (cytosol)
   Genes: WP_085615765.1

30. 5'-nucleotidase (XMP), EC 3.1.3.5
   H2O + Xanthosine 5'-phosphate -> Phosphate + Xanthosine  (cytosol)
   Genes: WP_085620168.1

31. Guanine phosphoribosyltransferase, EC 2.4.2.8
   Guanine + 5-Phospho-alpha-D-ribose 1-diphosphate -> GMP + Diphosphate  (cytosol)
   Genes: WP_085615765.1 or WP_085617696.1 or WP_085618017.1

32. Guanylate kinase (GMP:ATP), EC 2.7.4.8
   ATP + GMP <-> ADP + GDP  (cytosol)
   Genes: WP_085620658.1

33. 5'-nucleotidase (GMP), EC 3.1.3.5
   GMP + H2O -> Guanosine + Phosphate  (cytosol)
   Genes: WP_085620168.1

34. Uracil phosphoribosyltransferase, EC 2.4.2.9
   5-Phospho-alpha-D-ribose 1-diphosphate + Uracil -> Diphosphate + UMP  (cytosol)
   Genes: WP_085621165.1

35. 5'-nucleotidase (UMP), EC 3.1.3.5
   H2O + UMP -> Phosphate + Uridine  (cytosol)
   Genes: WP_085615557.1 or WP_085617206.1 or WP_085618719.1 or WP_085618741.1 or WP_085619468.1 or WP_085620168.1

36. Uridine kinase  ATPUridine, EC 2.7.1.48
   ATP + Uridine -> ADP + H+ + UMP  (cytosol)
   Genes: WP_085620121.1

37. UMP kinase, EC 2.7.4.4
   ATP + UMP <-> ADP + UDP  (cytosol)
   Genes: WP_085615390.1 or WP_085617462.1

38. Uridine kinase (GTP:Uridine), EC 2.7.1.48
   GTP + Uridine -> GDP + H+ + UMP  (cytosol)
   Genes: WP_085620121.1

39. ATP amine hydrolysis (spontaneous), EC 3.5.4.18
   ATP + H+ + H2O -> ITP + Ammonium  (cytosol)
   Genes: none (spontaneous)

40. Adentylate kinase (ITP)
   AMP + ITP <-> ADP + IDP  (cytosol)
   Genes: WP_085618772.1

41. Nucleoside triphosphate pyrophosphorylase (itp), EC 3.6.1.8
   H2O + ITP -> H+ + IMP + Diphosphate  (cytosol)
   Genes: WP_085615010.1

42. Cytosine deaminase, EC 3.5.4.1
   Cytosine + H+ + H2O -> Ammonium + Uracil  (cytosol)
   Genes: WP_085619723.1 or WP_085620819.1

43. Cytidylate kinase (CMP), EC 2.7.4.25
   ATP + CMP <-> ADP + CDP  (cytosol)
   Genes: WP_085615390.1

44. Nucleoside-diphosphate kinase (ATP:CDP), EC 2.7.4.6
   ATP + CDP <-> ADP + CTP  (cytosol)
   Genes: WP_085618655.1 or WP_085618772.1

45. Nucleoside triphosphate pyrophosphorylase (ctp), EC 3.6.1.8
   CTP + H2O -> CMP + H+ + Diphosphate  (cytosol)
   Genes: WP_085617136.1 or WP_085617290.1 or WP_085619826.1

46. Ribonucleoside-diphosphate reductase (CDP), EC 1.17.4.1
   CDP + Reduced thioredoxin -> DCDP + H2O + Oxidized thioredoxin  (cytosol)
   Genes: WP_085614656.1 or WP_085614693.1 or WP_085617836.1 or (WP_085621190.1 and WP_085621191.1)

47. Cytidylate kinase (dCMP), EC 2.7.4.25
   ATP + DCMP <-> ADP + DCDP  (cytosol)
   Genes: WP_085615390.1

48. Nucleoside-diphosphate kinase (ATP:dCDP), EC 2.7.4.6
   ATP + DCDP <-> ADP + DCTP  (cytosol)
   Genes: WP_085618655.1 or WP_085618772.1

49. DCTP deaminase, EC 3.5.4.13
   DCTP + H+ + H2O -> DUTP + Ammonium  (cytosol)
   Genes: WP_085616284.1

50. DUTP diphosphatase, EC 3.6.1.23
   DUTP + H2O -> DUMP + H+ + Diphosphate  (cytosol)
   Genes: WP_085615195.1

51. 5'-nucleotidase (dUMP), EC 3.1.3.89
   DUMP + H2O -> Deoxyuridine + Phosphate  (cytosol)
   Genes: WP_085617206.1 or WP_085618719.1 or WP_085618741.1 or WP_085619468.1 or WP_085620168.1

52. Deoxyuridine kinase (ATP:Deoxyuridine), EC 2.7.1.21
   ATP + Deoxyuridine -> ADP + DUMP + H+  (cytosol)
   Genes: WP_085620570.1

53. Thymidylate synthase, EC 2.1.1.45
   DUMP + 5,10-Methylenetetrahydrofolate -> 7,8-Dihydrofolate + DTMP  (cytosol)
   Genes: WP_085619336.1 or WP_085621197.1

54. DTMP kinase, EC 2.7.4.9
   ATP + DTMP <-> ADP + DTDP  (cytosol)
   Genes: WP_085617309.1

55. Nucleoside-diphosphate kinase (ATP:dTDP), EC 2.7.4.6
   ATP + DTDP <-> ADP + DTTP  (cytosol)
   Genes: WP_085618655.1 or WP_085618772.1

56. Nucleoside triphosphate pyrophosphorylase (dttp), EC 3.6.1.19
   DTTP + H2O -> DTMP + H+ + Diphosphate  (cytosol)
   Genes: WP_085617290.1

57. 5'-nucleotidase (dTMP), EC 3.1.3.89
   DTMP + H2O -> Phosphate + Thymidine  (cytosol)
   Genes: WP_085617206.1 or WP_085618719.1 or WP_085618741.1 or WP_085619468.1 or WP_085620168.1

58. Thymidine kinase (ATP:thymidine), EC 2.7.1.21
   ATP + Thymidine -> ADP + DTMP + H+  (cytosol)
   Genes: WP_085620570.1

59. Nucleoside-diphosphate kinase (ATP:dUDP), EC 2.7.4.6
   ATP + DUDP <-> ADP + DUTP  (cytosol)
   Genes: WP_085618655.1 or WP_085618772.1

60. Nucleoside triphosphate pyrophosphorylase (dctp), EC 3.6.1.65
   DCTP + H2O -> DCMP + H+ + Diphosphate  (cytosol)
   Genes: WP_085617136.1 or WP_085617290.1 or WP_085619826.1

61. 5'-nucleotidase (dCMP), EC 3.1.3.89
   DCMP + H2O -> Deoxycytidine + Phosphate  (cytosol)
   Genes: WP_085620168.1

62. Deoxycytidine deaminase, EC 3.5.4.5
   Deoxycytidine + H+ + H2O -> Deoxyuridine + Ammonium  (cytosol)
   Genes: WP_085621111.1

63. Diguanylate cyclase
   2 GTP -> 2 Diphosphate + Cyclic diguanosine monophosphate  (cytosol)
   Genes: WP_085615561.1 or WP_085617155.1 or WP_085618113.1 or WP_085618143.1 or WP_085618658.1 or WP_085619271.1 or WP_085619597.1 or WP_085619658.1 or WP_085619729.1 or WP_085619841.1 or WP_085619915.1 or WP_085619921.1 or WP_085620002.1 or WP_085620049.1 or WP_085620764.1

64. GTP amine hydrolysis (spontaneous)
   GTP + H+ + H2O -> Ammonium + XTP  (cytosol)
   Genes: none (spontaneous)

65. Nucleoside triphosphate pyrophosphorylase (xtp), EC 3.6.1.66
   H2O + XTP -> H+ + Diphosphate + Xanthosine 5'-phosphate  (cytosol)
   Genes: WP_085615010.1

66. Linear diguanylate phosphodiesterase
   H2O + 5-Phosphoguanylyl(3->5)guanosine -> 2 GMP + H+  (cytosol)

67. Nucleoside-diphosphate kinase (ATP:GDP), EC 2.7.4.6
   ATP + GDP <-> ADP + GTP  (cytosol)
   Genes: WP_085618655.1 or WP_085618772.1

68. Nucleoside-diphosphate kinase (ATP:UDP), EC 2.7.4.6
   ATP + UDP <-> ADP + UTP  (cytosol)
   Genes: WP_085618655.1 or WP_085618772.1

69. Nucleoside triphosphate pyrophosphorylase (utp), EC 3.6.1.8
   H2O + UTP -> H+ + Diphosphate + UMP  (cytosol)
   Genes: WP_085617290.1

70. Nicotinate-nucleotide adenylyltransferase, EC 2.7.7.18
   ATP + H+ + Nicotinate D-ribonucleotide <-> Deamino-NAD+ + Diphosphate  (cytosol)
   Genes: WP_085619733.1

71. 5'-nucleotidase (CMP), EC 3.1.3.91
   CMP + H2O -> Cytidine + Phosphate  (cytosol)
   Genes: WP_085615557.1 or WP_085620168.1

72. Cytidine deaminase, EC 3.5.4.5
   Cytidine + H+ + H2O -> Ammonium + Uridine  (cytosol)
   Genes: WP_085621111.1

73. ATP:cytidine 5'-phosphotransferase, EC 2.7.1.48
   ATP + Cytidine -> ADP + CMP + H+  (cytosol)
   Genes: WP_085620121.1

74. Cytidine kinase (GTP), EC 2.7.1.48
   Cytidine + GTP -> CMP + GDP + H+  (cytosol)
   Genes: WP_085620121.1

75. 5'-nucleotidase (AMP), EC 3.1.3.5
   AMP + H2O -> Adenosine + Phosphate  (cytosol)
   Genes: WP_085620168.1

76. Adenosine deaminase, EC 3.5.4.4
   Adenosine + H+ + H2O -> Inosine + Ammonium  (cytosol)
   Genes: WP_085620267.1

77. Adenosine kinase, EC 2.7.1.74
   Adenosine + ATP -> ADP + AMP + H+  (cytosol)
   Genes: WP_085614986.1 or WP_085618772.1

78. Nucleoside triphosphate pyrophosphorylase (gtp), EC 3.6.1.8
   GTP + H2O -> GMP + H+ + Diphosphate  (cytosol)
   Genes: WP_085617136.1 or WP_085617290.1 or WP_085619826.1

79. Nucleoside triphosphate pyrophosphorylase (atp), EC 3.6.1.8
   ATP + H2O -> AMP + H+ + Diphosphate  (cytosol)
   Genes: WP_085617290.1

80. Ribonucleoside-diphosphate reductase (ADP), EC 1.17.4.1
   ADP + Reduced thioredoxin -> DADP + H2O + Oxidized thioredoxin  (cytosol)
   Genes: WP_085614656.1 or WP_085614693.1 or WP_085617836.1 or (WP_085621190.1 and WP_085621191.1)

81. Deoxyadenylate kinase, EC 2.7.4.3
   ATP + DAMP <-> ADP + DADP  (cytosol)
   Genes: WP_085618772.1

82. Nucleoside-diphosphate kinase (ATP:dADP), EC 2.7.4.6
   ATP + DADP <-> ADP + DATP  (cytosol)
   Genes: WP_085618655.1 or WP_085618772.1

83. Nucleoside triphosphate pyrophosphorylase (datp), EC 3.6.1.19
   DATP + H2O -> DAMP + H+ + Diphosphate  (cytosol)
   Genes: WP_085617290.1

84. 5'-nucleotidase (dAMP), EC 3.1.3.89
   DAMP + H2O -> Deoxyadenosine + Phosphate  (cytosol)
   Genes: WP_085620168.1

85. Deoxyadenosine deaminase, EC 3.5.4.4
   Deoxyadenosine + H+ + H2O -> Deoxyinosine + Ammonium  (cytosol)
   Genes: WP_085620267.1

86. Ribonucleoside-diphosphate reductase (GDP), EC 1.17.4.1
   GDP + Reduced thioredoxin -> DGDP + H2O + Oxidized thioredoxin  (cytosol)
   Genes: WP_085614656.1 or WP_085614693.1 or WP_085617836.1 or (WP_085621190.1 and WP_085621191.1)

87. Deoxyguanylate kinase (dGMP:ATP), EC 2.7.4.8
   ATP + DGMP <-> ADP + DGDP  (cytosol)
   Genes: WP_085620658.1

88. Nucleoside-diphosphate kinase (ATP:dGDP), EC 2.7.4.6
   ATP + DGDP <-> ADP + DGTP  (cytosol)
   Genes: WP_085618655.1 or WP_085618772.1

89. Nucleoside triphosphate pyrophosphorylase (dgtp), EC 3.6.1.19
   DGTP + H2O -> DGMP + H+ + Diphosphate  (cytosol)
   Genes: WP_085617136.1 or WP_085617290.1 or WP_085619826.1

90. 5'-nucleotidase (dGMP), EC 3.1.3.89
   DGMP + H2O -> Deoxyguanosine + Phosphate  (cytosol)
   Genes: WP_085620168.1

91. Nucleoside triphosphate tripolyhydrolase, EC 3.1.5.1
   DGTP + H2O -> Deoxyguanosine + Inorganic triphosphate  (cytosol)
   Genes: WP_085620532.1

92. Ribonucleoside-diphosphate reductase (UDP), EC 1.17.4.1
   Reduced thioredoxin + UDP -> DUDP + H2O + Oxidized thioredoxin  (cytosol)
   Genes: WP_085614656.1 or WP_085614693.1 or WP_085617836.1 or (WP_085621190.1 and WP_085621191.1)